Pyruvate fermentation to lactate in [Bacillus] enclensis

Class: Fermentation. Proteins placed by automatic annotation (unreviewed entries).

Sub-pathway: (S)-lactate from pyruvate
Step 1 of 1: L-lactate dehydrogenase (EC 1.1.1.27). Genes: ldh (GA0061094_1633, A0A0V8HHF0)
  (S)-lactate + NAD(+) = pyruvate + NADH + H(+) [RHEA:23444]
